Organism: Arabidopsis thaliana
Source: MapMan bin assignment (MapMan store resource 532)

Genes assigned to this bin (1):
- SS3

MapMan bin: Carbohydrate metabolism > starch metabolism > biosynthesis > starch synthase activities > starch synthase (SSIII)
Identifier: 3.2.2.4.3
Parent bin: Carbohydrate metabolism > starch metabolism > biosynthesis > starch synthase activities
